Pentose and glucuronate interconversion in Raineyella antarctica

Class: Carbohydrate metabolism. Proteins placed by automatic annotation (unreviewed entries).

Member: glucuronate isomerase (EC 5.3.1.12). Genes: GA0111570_105143 (A0A1G6GVS3)
  D-glucuronate = D-fructuronate [RHEA:13049]
